KBase model GCF_000328685.1: One carbon pool by folate
Organism: Natronococcus occultus SP4
7 reactions and 6 genes.
The model file names no subsystems; reactions are grouped by the subsystem or pathway that their identifiers have in BiGG, VMH, KEGG or MetaCyc, so a group may be only a fragment of its pathway.

- NADP + 5-Methyltetrahydrofolate <=> NADPH + H+ + 5-10-Methylenetetrahydrofolate in the cytosol. 5-methyltetrahydrofolate:NADP+ oxidoreductase (EC 1.5.1.20), encoded by NATOC_RS06820.
- NADP + 5-10-Methylenetetrahydrofolate <=> NADPH + 5-10-Methenyltetrahydrofolate in the cytosol. 5,10-methylenetetrahydrofolate:NADP+ oxidoreductase (EC 1.5.1.5), encoded by NATOC_RS06830 and NATOC_RS07345.
- H2O + 5-10-Methenyltetrahydrofolate <=> H+ + 10-Formyltetrahydrofolate in the cytosol. 5,10-Methenyltetrahydrofolate 5-hydrolase(decyclizing) (EC 3.5.4.9), encoded by NATOC_RS06785 or (NATOC_RS06830 and NATOC_RS07345).
- ATP + Formate + Tetrahydrofolate <=> ADP + Phosphate + 10-Formyltetrahydrofolate in the cytosol. Formate:tetrahydrofolate ligase (ADP-forming) (EC 6.3.4.3), encoded by NATOC_RS06785.
- NAD + 5-Methyltetrahydrofolate <=> NADH + H+ + 5-10-Methylenetetrahydrofolate in the cytosol. 5-methyltetrahydrofolate:NAD+ oxidoreductase (EC 1.5.1.20), encoded by NATOC_RS06820.
- NADP + Tetrahydrofolate <=> NADPH + H+ + Dihydrofolate in the cytosol. 5,6,7,8-Tetrahydrofolate:NADP+ oxidoreductase (EC 1.5.1.3), encoded by NATOC_RS07405 or folP.
- NADP + Dihydrofolate <=> NADPH + H+ + Folate in the cytosol. Dihydrofolate:NADP+ oxidoreductase (EC 1.5.1.3), encoded by NATOC_RS07405 or folP.

Genes: NATOC_RS06820, NATOC_RS06830, NATOC_RS07345, NATOC_RS06785, NATOC_RS07405, folP